Pathway: Inositol phosphate metabolism - Orrella daihaiensis
KEGG pathway odh00562
Organism: Orrella daihaiensis (Prokaryotes > Bacteria > Betaproteobacteria > Orrella)
Genes are placed on KEGG's reference pathway by orthology. The organism may not use every step.
Only part of this genome's gene assignments is listed here.
Class: Metabolism > Carbohydrate metabolism

[Reactions]
  1D-myo-Inositol 3-phosphate => myo-Inositol. 1D-myo-Inositol 3-phosphate + H2O <=> myo-Inositol + Orthophosphate (R01187, EC 3.1.3.25). Catalysed by myo-inositol-1(or 4)-monophosphatase: DHf2319_04560, DHf2319_10675.
  Inositol 1-phosphate => myo-Inositol. Inositol 1-phosphate + H2O <=> myo-Inositol + Orthophosphate (R01185, EC 3.1.3.25). Catalysed by myo-inositol-1(or 4)-monophosphatase: DHf2319_04560, DHf2319_10675.
  3-Oxopropanoate => Acetyl-CoA. 3-Oxopropanoate + CoA + NAD+ <=> Acetyl-CoA + CO2 + NADH + H+ (R00705, EC 1.2.1.18, 1.2.1.27). Catalysed by malonate-semialdehyde dehydrogenase (acetylating) / methylmalonate-semialdehyde dehydrogenase: DHf2319_09660.
  3-Oxopropanoate => Acetyl-CoA. 3-Oxopropanoate + CoA + NADP+ <=> Acetyl-CoA + CO2 + NADPH + H+ (R00706, EC 1.2.1.18). Catalysed by malonate-semialdehyde dehydrogenase (acetylating) / methylmalonate-semialdehyde dehydrogenase: DHf2319_09660.
  Glycerone phosphate => D-Glyceraldehyde 3-phosphate. D-Glyceraldehyde 3-phosphate <=> Glycerone phosphate (R01015, EC 5.3.1.1). Catalysed by triosephosphate isomerase (TIM): DHf2319_03760.
  myo-Inositol 4-phosphate => myo-Inositol. myo-Inositol 4-phosphate + H2O <=> myo-Inositol + Orthophosphate (R01186, EC 3.1.3.25). Catalysed by myo-inositol-1(or 4)-monophosphatase: DHf2319_04560, DHf2319_10675.
